AGORA2 Haemophilus parainfluenzae HK2019: Tetrahydrobiopterin metabolism
Organism: Haemophilus parainfluenzae HK2019
3 reactions and 2 genes.
Reactions are grouped by the subsystem they have in other AGORA2 strains.

reaction | equation | compartment | EC | gene rule | PMID
6, 7-Dihydropteridine Reductase | 6,7-dihydrobiopterin + H+ + NADH => NAD+ + 5,6,7,8-tetrahydrobiopterin | cytoplasm | 1.5.1.34 | HMPREF1119_RS07055 | -
GTP Cyclohydrolase I | GTP + H2O => 7,8-dihydroneopterin 3-triphosphate(4-) + Formate + H+ | cytoplasm | 3.5.4.16 | 1095746.3.17_1.peg | -
NADPH:6, 7-Dihydropteridine Oxidoreductase Ec:1.5.1.34 | 6,7-dihydrobiopterin + H+ + NADPH => NADP+ + 5,6,7,8-tetrahydrobiopterin | cytoplasm | - | HMPREF1119_RS07055 | -

Genes: HMPREF1119_RS07055, 1095746.3.17_1.peg